gluconeogenesis I

Organism: Ruegeria pomeroyi DSS-3
Source: RPOM246200Cyc 24.0 (computationally predicted pathway/genome database)

Identifier: GLUCONEO-PWY
Pathway class: Gluconeogenesis
Linked pathways: (S)-malate -> acetyl-CoA + H2O + glyoxylate => H+ + (S)-malate + coenzyme A
Evidence: computational

Reactions in order:
1. (S)-malate + NAD+ <=> H+ + oxaloacetate + NADH (EC 1.1.1.37; MALATE-DEH-RXN)
   enzyme: malate dehydrogenase, encoded by SPO_RS01775
2. oxaloacetate + ATP => CO2 + phosphoenolpyruvate + ADP (EC 4.1.1.49; PEPCARBOXYKIN-RXN)
   enzyme: phosphoenolpyruvate carboxykinase (ATP), encoded by SPO_RS03580
3. (S)-malate + NAD+ => pyruvate + CO2 + NADH (EC 1.1.1.38, 1.1.1.39; 1.1.1.39-RXN)
   enzyme: NADP-dependent malic enzyme, encoded by SPO_RS14870
4. (S)-malate + NADP+ => NADPH + CO2 + pyruvate (EC 1.1.1.40; MALIC-NADP-RXN)
   enzyme: malic enzyme, encoded by SPO_RS00060
5. H2O + pyruvate + ATP => 2 H+ + phosphate + phosphoenolpyruvate + AMP (EC 2.7.9.2; PEPSYNTH-RXN)
   no enzyme is linked to this step in the database
   follows step 3
6. phosphoenolpyruvate + H2O <=> 2-phospho-D-glycerate (EC 4.2.1.11; 2PGADEHYDRAT-RXN)
   enzyme: enolase, encoded by SPO_RS12565
   follows step 2
7. 2-phospho-D-glycerate <=> 3-phospho-D-glycerate (EC 5.4.2.12; 3PGAREARR-RXN)
   enzyme: 2,3-bisphosphoglycerate-independent phosphoglycerate mutase, encoded by SPO_RS19335
8. 3-phospho-D-glycerate + ATP <=> 3-phospho-D-glyceroyl phosphate + ADP (EC 2.7.2.3; PHOSGLYPHOS-RXN)
   enzyme: phosphoglycerate kinase, encoded by SPO_RS11335, SPO_RS10000
9. H+ + 3-phospho-D-glyceroyl phosphate + NADH <=> D-glyceraldehyde 3-phosphate + phosphate + NAD+ (EC 1.2.1.12; GAPOXNPHOSPHN-RXN)
   enzyme: glyceraldehyde-3-phosphate dehydrogenase, encoded by SPO_RS03540; evidence: computational, PMID 15189570
10. glycerone phosphate <=> D-glyceraldehyde 3-phosphate (EC 5.3.1.1; TRIOSEPISOMERIZATION-RXN)
   enzyme: triose-phosphate isomerase, encoded by SPO_RS13295
   follows step 11
11. glycerone phosphate + D-glyceraldehyde 3-phosphate <=> β-D-fructofuranose 1,6-bisphosphate (EC 4.1.2.13; F16ALDOLASE-RXN)
   enzyme: class I fructose-bisphosphate aldolase, encoded by SPO_RS09645
   follows step 9
12. β-D-fructofuranose 1,6-bisphosphate + H2O => β-D-fructofuranose 6-phosphate + phosphate (EC 3.1.3.11; F16BDEPHOS-RXN)
   enzyme: fructose-bisphosphatase class II, encoded by SPO_RS08820
13. β-D-fructofuranose 6-phosphate <=> D-glucopyranose 6-phosphate (EC 5.3.1.9; PGLUCISOM-RXN)
   enzyme: glucose-6-phosphate isomerase, encoded by SPO_RS10380

Genes (13): SPO_RS01775, SPO_RS03580, SPO_RS14870, SPO_RS00060, SPO_RS12565, SPO_RS19335, SPO_RS11335, SPO_RS10000, SPO_RS03540, SPO_RS13295, SPO_RS09645, SPO_RS08820, SPO_RS10380
